DUMP biosynthesis in Pasteurella dagmatis ATCC 43325

Class: Pyrimidine metabolism. Proteins placed by automatic annotation (unreviewed entries).

Sub-pathway: dUMP from dCTP (dUTP route)
Step 1 of 2: dCTP deaminase (EC 3.5.4.13). Genes: dcd (HMPREF0621_0275, C9PMQ1)
  dCTP + H2O + H(+) = dUTP + NH4(+) [RHEA:22680]
Step 2 of 2: dUTP diphosphatase (EC 3.6.1.23). Genes: dut (HMPREF0621_0123, C9PM99)
  dUTP + H2O = dUMP + diphosphate + H(+) [RHEA:10248]
